methylerythritol phosphate pathway II

Organism: Rosa multiflora
Source: RmultifloraCyc enzyme list, placed on PMN pathways by enzyme name (computationally predicted pathway/genome database)

Reaction steps:
1. H+ + pyruvate + D-glyceraldehyde 3-phosphate => 1-deoxy-D-xylulose 5-phosphate + CO2 (EC 2.2.1.7; DXS-RXN)
   enzyme: 1-deoxy-D-xylulose-5-phosphate synthase, encoded by RMU_SC0000389.1_G000047, RMU_SC0001496.1_G000014, RMU_SC0002248.1_G000052, RMU_CO8068784.1_G000001, RMU_SC0004115.1_G000015, RMU_SC0013512.1_G000004
2. 1-deoxy-D-xylulose 5-phosphate + NADPH + H+ => 2-C-methyl-D-erythritol 4-phosphate + NADP+ (EC 1.1.1.267; DXPREDISOM-RXN)
   enzyme: 1-deoxy-D-xylulose 5-phosphate reductoisomerase, encoded by RMU_SC0000082.1_G000021, RMU_CO8111490.1_G000001, RMU_SSC0000035.1_G000001
3. H+ + 2-C-methyl-D-erythritol 4-phosphate + CTP => 4-(cytidine 5'-diphospho)-2-C-methyl-D-erythritol + diphosphate (EC 2.7.7.60; 2.7.7.60-RXN)
   enzyme: 2-C-methyl-D-erythritol 4-phosphate cytidylyltransferase, encoded by RMU_SC0003823.1_G000002
4. 4-(cytidine 5'-diphospho)-2-C-methyl-D-erythritol + ATP => H+ + 2-phospho-4-(cytidine 5'-diphospho)-2-C-methyl-D-erythritol + ADP (EC 2.7.1.148; 2.7.1.148-RXN)
   enzyme: 4-(cytidine 5'-diphospho)-2-C-methyl-D-erythritol kinase, encoded by RMU_SC0002289.1_G000014, RMU_SC0002289.1_G000015
5. 2-phospho-4-(cytidine 5'-diphospho)-2-C-methyl-D-erythritol => 2-C-methyl-D-erythritol-2,4-cyclodiphosphate + CMP (EC 4.6.1.12; RXN0-302)
   enzyme: 2-C-methyl-D-erythritol 2,4-cyclodiphosphate synthase, encoded by RMU_SC0006080.1_G000006
6. 2-C-methyl-D-erythritol-2,4-cyclodiphosphate + 2 reduced ferredoxin [iron-sulfur] cluster + H+ => (E)-4-hydroxy-3-methylbut-2-en-1-yl diphosphate + 2 oxidized ferredoxin [iron-sulfur] cluster + H2O (EC 1.17.7.1; RXN0-882)
   enzyme: 4-hydroxy-3-methylbut-2-en-1-yl diphosphate synthase, encoded by RMU_SC0000375.1_G000001, RMU_SC0001977.1_G000002, RMU_CO8275321.1_G000001
7. (E)-4-hydroxy-3-methylbut-2-en-1-yl diphosphate + 2 reduced ferredoxin [iron-sulfur] cluster + 2 H+ => 3-methylbut-3-en-1-yl diphosphate + 2 oxidized ferredoxin [iron-sulfur] cluster + H2O (EC 1.17.7.4; ISPH2-RXN)
   enzyme: isopentenyl-diphosphate:NAD(P)+ oxidoreductase, encoded by RMU_SC0024986.1_G000001, RMU_SC0001544.1_G000005, RMU_SC0003747.1_G000003
8. 3-methylbut-3-en-1-yl diphosphate <=> prenyl diphosphate (EC 5.3.3.2; IPPISOM-RXN)
   enzyme: isopentenyl-diphosphate Delta-isomerase, encoded by RMU_CO8057268.1_G000001, RMU_SSC0000391.1_G000034
9. (E)-4-hydroxy-3-methylbut-2-en-1-yl diphosphate + 2 reduced ferredoxin [iron-sulfur] cluster + 2 H+ => prenyl diphosphate + 2 oxidized ferredoxin [iron-sulfur] cluster + H2O (EC 1.17.7.4; RXN0-884)
   enzyme: dimethylallyl-diphosphate:NAD(P)+ oxidoreductase, encoded by RMU_SC0024986.1_G000001, RMU_SC0001544.1_G000005, RMU_SC0003747.1_G000003
   follows step 6

Genes (21): RMU_SC0000389.1_G000047, RMU_SC0001496.1_G000014, RMU_SC0002248.1_G000052, RMU_CO8068784.1_G000001, RMU_SC0004115.1_G000015, RMU_SC0013512.1_G000004, RMU_SC0000082.1_G000021, RMU_CO8111490.1_G000001, RMU_SSC0000035.1_G000001, RMU_SC0003823.1_G000002, RMU_SC0002289.1_G000014, RMU_SC0002289.1_G000015, RMU_SC0006080.1_G000006, RMU_SC0000375.1_G000001, RMU_SC0001977.1_G000002, RMU_CO8275321.1_G000001, RMU_SC0024986.1_G000001, RMU_SC0001544.1_G000005, RMU_SC0003747.1_G000003, RMU_CO8057268.1_G000001, RMU_SSC0000391.1_G000034

Identifier: PWY-7560
Synonyms: nonmevalonate isopentenyl diphosphate biosynthesis; methylerythritol phosphate degradation; MEP degradation; deoxyxylulose phosphate pathway; DOXP pathway; Rohmer pathway; isopentenyl diphosphate biosynthesis -- mevalonate-independent; nonmevalonate isoprenoid pathway; MEP pathway
Pathway class: Methylerythritol Phosphate Pathways
Linked pathways: pyruvate -> Glycolysis; D-glyceraldehyde 3-phosphate -> Glycolysis; 3-methylbut-3-en-1-yl diphosphate -> geranyl diphosphate biosynthesis -> Polyprenyl Biosynthesis
Evidence in the reference record: computational

Summary (from the reference record of this pathway):
General Background The biosynthesis of isopentenyl diphosphate (IPP) can occur via two distinct routes: the mevalonate pathway I (MVA pathway) and the methylerythritol phosphate pathway I (MEP pathway, this pathway) [PMID 11078528]. In the former, IPP is synthesized from the condensation of three acetyl-CoA molecules; in the MEP pathway IPP is synthesized via the condensation of pyruvate and D-glyceraldehyde 3-phosphate. For many years, the MVA pathway was considered to be the sole source of IPP in all living organisms. However, several inconsistencies led to the discovery of the MEP pathway in bacteria and plants. In plants the MVA pathway is located in the cytosol whilst the MEP pathway is found in plastids. The MEP pathway is present in most eubacteria, unicellular green algae, the chloroplasts of phototrophic organisms and some unicellular eukaryotes related to photosynthetic phyla, such as the Plasmodium parasites [PMID 15473867]. About This Pathway Isopentenyl diphosphate (IPP) and its isomer dimethylallyl diphosphate (DMAPP) are the fundamental units in isoprenoid biosynthesis. Both are produced from D-glyceraldehyde 3-phosphate and pyruvate via this pathway. D-glyceraldehyde-3-phosphate and pyruvate are initially combined to yield 1-deoxy-D-xylulose 5-phosphate (DOXP). DOXP is then rearranged and reduced to generate the pathway's namesake compound, 2-C-methyl-D-erythritol 4-phosphate (MEP). Interestingly, two rather different enzymes, that share no sequence homology, are able to catalyze this reaction - the DXR enzymes, and the DRL (DXR-like) enzymes [PMID 20660776]. In the third reaction MEP is converted into 4-(cytidine 5'-diphospho)-2-C-methyl-D-erythritol, which is subsequently phosphorylated at the 2 position hydroxy group, yielding 2-phospho-4-(cytidine 5'-diphospho)-2-C-methyl-D-erythritol. This product is then converted into 2-C-methyl-D-erythritol-2,4-cyclodiphosphate. Subsequently, it is reduced to generate 1-hydroxy-2-methyl-2-(E)-butenyl 4-diphosphate [PMID 12198182]. This diphosphate compound is converted by a single enzyme into a 5-6:1 ratio of IPP and DMAPP in the final step. In Escherichia coli this ratio is subsequently adjusted to 3:7 by isopentenyl diphosphate isomerase. IPP and DMAPP serve as the basic building blocks of polyisoprenoid biosynthesis. The difference between this pathway variant and the bacterial variant described in methylerythritol phosphate pathway I is the conversion of 1-hydroxy-2-methyl-2-(E)-butenyl 4-diphosphate to 2-C-methyl-D-erythritol-2,4-cyclodiphosphate. In this variant, that enzyme utilizes ferredoxin as the electron donor (EC 1.17.7.1, (E)-4-hydroxy-3-methylbut-2-enyl-diphosphate synthase (ferredoxin)), while in the other variant the enzyme utilizes flavodoxin (EC-1.17.7.b). This pathway, which is not present in humans, is involved in production of phosphate-containing antigens recognized by γ-δ T lymphocytes [PMID 11675382].
